A KEGG organism pathway
Organism: Lethenteron reissneri (Far Eastern brook lamprey) (Eukaryotes > Animals > other Vertebrates > Jawless fishes)
Derived from the reference map by orthology, which does not show that the pathway is active here.

[Reaction sequence 1 (genes listed for only part of it)]
1) L-Leucine <=> 4-Methyl-2-oxopentanoate. L-Leucine + 2-Oxoglutarate <=> 4-Methyl-2-oxopentanoate + L-Glutamate (R01090, EC 2.6.1.42). Catalysed by branched-chain amino acid aminotransferase: 133342484.
2) 4-Methyl-2-oxopentanoate + Enzyme N6-(lipoyl)lysine => [Dihydrolipoyllysine-residue (2-methylpropanoyl)transferase] S-(3-methylbutanoyl)dihydrolipoyllysine. 4-Methyl-2-oxopentanoate + Thiamin diphosphate <=> 3-Methyl-1-hydroxybutyl-ThPP + CO2 (R07601, EC 1.2.4.4). Catalysed by 2-oxoisovalerate dehydrogenase E1 component subunit alpha: BCKDHA (133362661); 2-oxoisovalerate dehydrogenase E1 component subunit beta: BCKDHB (133354367). Then: 3-Methyl-1-hydroxybutyl-ThPP + Enzyme N6-(lipoyl)lysine <=> [Dihydrolipoyllysine-residue (2-methylpropanoyl)transferase] S-(3-methylbutanoyl)dihydrolipoyllysine + Thiamin diphosphate (R07602, EC 1.2.4.4). Catalysed by 2-oxoisovalerate dehydrogenase E1 component subunit alpha: BCKDHA; 2-oxoisovalerate dehydrogenase E1 component subunit beta: BCKDHB.
3) [Dihydrolipoyllysine-residue (2-methylpropanoyl)transferase] S-(3-methylbutanoyl)dihydrolipoyllysine => 3-Methylbutanoyl-CoA + Enzyme N6-(dihydrolipoyl)lysine. Reaction R04097. No gene is listed for this step.
4) Enzyme N6-(dihydrolipoyl)lysine => Enzyme N6-(lipoyl)lysine. Enzyme N6-(dihydrolipoyl)lysine + NAD+ <=> Enzyme N6-(lipoyl)lysine + NADH + H+ (R07618, EC 1.8.1.4). Catalysed by dihydrolipoyl dehydrogenase: DLD (133351773).
5) From the product of step 3: 3-Methylbutanoyl-CoA => 3-Methylcrotonyl-CoA. 3-Methylbutanoyl-CoA + FAD <=> 3-Methylcrotonyl-CoA + FADH2 (R04095, EC 1.3.8.4, 1.3.8.7). Catalysed by acyl-CoA dehydrogenase: ACADM (133348655); isovaleryl-CoA dehydrogenase: IVD (133342431).
6) 3-Methylcrotonyl-CoA => 3-Methylglutaconyl-CoA. ATP + 3-Methylcrotonyl-CoA + HCO3- <=> ADP + Orthophosphate + 3-Methylglutaconyl-CoA (R04138, EC 6.4.1.4). Catalysed by 3-methylcrotonyl-CoA carboxylase alpha subunit: MCCC1 (133362885); 3-methylcrotonyl-CoA carboxylase beta subunit: MCCC2 (133346406), 133346517.
7) 3-Methylglutaconyl-CoA <=> (S)-3-Hydroxy-3-methylglutaryl-CoA. (S)-3-Hydroxy-3-methylglutaryl-CoA <=> 3-Methylglutaconyl-CoA + H2O (R02085, EC 4.2.1.18). Catalysed by methylglutaconyl-CoA hydratase: 133346508.
8) (S)-3-Hydroxy-3-methylglutaryl-CoA => Acetoacetate. (S)-3-Hydroxy-3-methylglutaryl-CoA <=> Acetyl-CoA + Acetoacetate (R01360, EC 4.1.3.4). Catalysed by hydroxymethylglutaryl-CoA lyase: 133353208.

[Further reactions]
Propanoyl-CoA => (S)-Methylmalonyl-CoA. ATP + Propanoyl-CoA + HCO3- <=> ADP + Orthophosphate + (S)-Methylmalonyl-CoA (R01859, EC 6.4.1.3). Catalysed by propionyl-CoA carboxylase alpha subunit: PCCA (133340622).
(S)-Methylmalonyl-CoA <=> (R)-Methylmalonyl-CoA. (R)-Methylmalonyl-CoA <=> (S)-Methylmalonyl-CoA (R02765, EC 5.1.99.1). Catalysed by methylmalonyl-CoA/ethylmalonyl-CoA epimerase: 133360281, 133360282.
3-Methyl-2-oxobutanoic acid + Thiamin diphosphate => 2-Methyl-1-hydroxypropyl-ThPP. 3-Methyl-2-oxobutanoic acid + Thiamin diphosphate <=> 2-Methyl-1-hydroxypropyl-ThPP + CO2 (R07599, EC 1.2.4.4). Catalysed by 2-oxoisovalerate dehydrogenase E1 component subunit alpha: BCKDHA; 2-oxoisovalerate dehydrogenase E1 component subunit beta: BCKDHB.
2-Methyl-1-hydroxypropyl-ThPP + Enzyme N6-(lipoyl)lysine <=> [Dihydrolipoyllysine-residue (2-methylpropanoyl)transferase] S-(2-methylpropanoyl)dihydrolipoyllysine + Thiamin diphosphate (R07600, EC 1.2.4.4). Catalysed by 2-oxoisovalerate dehydrogenase E1 component subunit alpha: BCKDHA; 2-oxoisovalerate dehydrogenase E1 component subunit beta: BCKDHB.
(S)-3-Methyl-2-oxopentanoic acid + Thiamin diphosphate => 2-Methyl-1-hydroxybutyl-ThPP. (S)-3-Methyl-2-oxopentanoic acid + Thiamin diphosphate <=> 2-Methyl-1-hydroxybutyl-ThPP + CO2 (R07603, EC 1.2.4.4). Catalysed by 2-oxoisovalerate dehydrogenase E1 component subunit alpha: BCKDHA; 2-oxoisovalerate dehydrogenase E1 component subunit beta: BCKDHB.
Enzyme N6-(lipoyl)lysine + 2-Methyl-1-hydroxybutyl-ThPP => [Dihydrolipoyllysine-residue (2-methylpropanoyl)transferase] S-(2-methylbutanoyl)dihydrolipoyllysine + Thiamin diphosphate. 2-Methyl-1-hydroxybutyl-ThPP + Enzyme N6-(lipoyl)lysine <=> [Dihydrolipoyllysine-residue (2-methylpropanoyl)transferase] S-(2-methylbutanoyl)dihydrolipoyllysine + Thiamin diphosphate (R07604, EC 1.2.4.4). Catalysed by 2-oxoisovalerate dehydrogenase E1 component subunit alpha: BCKDHA; 2-oxoisovalerate dehydrogenase E1 component subunit beta: BCKDHB.
(S)-2-Methylbutanoyl-CoA => 2-Methylbut-2-enoyl-CoA. (S)-2-Methylbutanoyl-CoA + Acceptor <=> 2-Methylbut-2-enoyl-CoA + Reduced acceptor (R03172, EC 1.3.8.1, 1.3.8.5, 1.3.8.7). Catalysed by butyryl-CoA dehydrogenase: ACADS (133348516); acyl-CoA dehydrogenase: ACADM; short-chain 2-methylacyl-CoA dehydrogenase: ACADSB (133345448).
2-Methylbut-2-enoyl-CoA => (2S,3S)-3-Hydroxy-2-methylbutanoyl-CoA. (2S,3S)-3-Hydroxy-2-methylbutanoyl-CoA <=> 2-Methylbut-2-enoyl-CoA + H2O (R04204, EC 4.2.1.17). Catalysed by enoyl-CoA hydratase: ECHS1 (133351811); enoyl-CoA hydratase / long-chain 3-hydroxyacyl-CoA dehydrogenase: HADHA (133353194).
(2S,3S)-3-Hydroxy-2-methylbutanoyl-CoA <=> 2-Methylacetoacetyl-CoA. (2S,3S)-3-Hydroxy-2-methylbutanoyl-CoA + NAD+ <=> 2-Methylacetoacetyl-CoA + NADH + H+ (R04203, EC 1.1.1.178, 1.1.1.35). Catalysed by 3-hydroxyacyl-CoA dehydrogenase: HADH (133354476); 3-hydroxyacyl-CoA dehydrogenase / 3-hydroxy-2-methylbutyryl-CoA dehydrogenase: 133355481, 133355602.
2-Methylacetoacetyl-CoA => Propanoyl-CoA + Acetyl-CoA. Propanoyl-CoA + Acetyl-CoA <=> CoA + 2-Methylacetoacetyl-CoA (R00927, EC 2.3.1.16). Catalysed by acetyl-CoA acyltransferase 2: ACAA2 (133355141); acetyl-CoA acyltransferase: HADHB (133340860); acetyl-CoA acyltransferase 1: ACAA1 (133346017).
Acetyl-CoA <=> Acetoacetyl-CoA. 2 Acetyl-CoA <=> CoA + Acetoacetyl-CoA (R00238, EC 2.3.1.16, 2.3.1.9). Catalysed by acetyl-CoA C-acetyltransferase: ACAT1 (133343732), 133360722, 133360809; acetyl-CoA acyltransferase 2: ACAA2; acetyl-CoA acyltransferase: HADHB; acetyl-CoA acyltransferase 1: ACAA1.
Acetyl-CoA + Acetoacetyl-CoA => (S)-3-Hydroxy-3-methylglutaryl-CoA. (S)-3-Hydroxy-3-methylglutaryl-CoA + CoA <=> Acetyl-CoA + H2O + Acetoacetyl-CoA (R01978, EC 2.3.3.10). Catalysed by hydroxymethylglutaryl-CoA synthase: 133349560, 133349570.
2-Methylpropanoyl-CoA => 2-Methylprop-2-enoyl-CoA. 2-Methylpropanoyl-CoA + Acceptor <=> 2-Methylprop-2-enoyl-CoA + Reduced acceptor (R02661, EC 1.3.8.1, 1.3.8.5, 1.3.8.7, 1.3.99.-). Catalysed by butyryl-CoA dehydrogenase: ACADS; acyl-CoA dehydrogenase: ACADM; short-chain 2-methylacyl-CoA dehydrogenase: ACADSB; isobutyryl-CoA dehydrogenase: ACAD8 (133342002).
2-Methylprop-2-enoyl-CoA => (S)-3-Hydroxyisobutyryl-CoA. 2-Methylprop-2-enoyl-CoA + H2O <=> (S)-3-Hydroxyisobutyryl-CoA (R04224, EC 4.2.1.17). Catalysed by enoyl-CoA hydratase: ECHS1; enoyl-CoA hydratase / long-chain 3-hydroxyacyl-CoA dehydrogenase: HADHA.
(S)-3-Hydroxyisobutyryl-CoA => (S)-3-Hydroxyisobutyrate. (S)-3-Hydroxyisobutyryl-CoA + H2O <=> CoA + (S)-3-Hydroxyisobutyrate (R05064, EC 3.1.2.4). Catalysed by 3-hydroxyisobutyryl-CoA hydrolase: HIBCH (133356992).
(S)-3-Hydroxyisobutyrate <=> (S)-Methylmalonate semialdehyde. (S)-3-Hydroxyisobutyrate + NAD+ <=> (S)-Methylmalonate semialdehyde + NADH + H+ (R05066, EC 1.1.1.31). Catalysed by 3-hydroxyisobutyrate dehydrogenase: HIBADH (133360424).
(S)-Methylmalonate semialdehyde => Methylmalonate. (S)-Methylmalonate semialdehyde + NAD+ + H2O <=> Methylmalonate + NADH + H+ (R03869, EC 1.2.1.3). Catalysed by aldehyde dehydrogenase (NAD+): ALDH16A1 (133342108), 133348531; aldehyde dehydrogenase family 9 member A1: ALDH9A1 (133341845); aldehyde dehydrogenase family 7 member A1: ALDH7A1 (133343748).
Methylmalonate => (R)-Methylmalonyl-CoA. Methylmalonate + CoA + ATP <=> (R)-Methylmalonyl-CoA + AMP + Diphosphate (R03383, EC 6.2.1.-). Catalysed by malonyl-CoA/methylmalonyl-CoA synthetase: 133357913, 133358034.
3-Methylcrotonyl-CoA <=> 3-Hydroxyisovaleryl-CoA. 3-Hydroxyisovaleryl-CoA <=> 3-Methylcrotonyl-CoA + H2O (R04137, EC 4.2.1.17). Catalysed by enoyl-CoA hydratase: ECHS1; enoyl-CoA hydratase / long-chain 3-hydroxyacyl-CoA dehydrogenase: HADHA.
Acetoacetate <=> Acetoacetyl-CoA. Succinyl-CoA + Acetoacetate <=> Succinate + Acetoacetyl-CoA (R00410, EC 2.8.3.5). Catalysed by 3-oxoacid CoA-transferase: 133349596, 133349609.
Acetoacetate => Acetoacetyl-CoA. ATP + Acetoacetate + CoA <=> AMP + Diphosphate + Acetoacetyl-CoA (R01357, EC 6.2.1.16). Catalysed by acetoacetyl-CoA synthetase: AACS (133348832).
L-Valine <=> 3-Methyl-2-oxobutanoic acid. L-Valine + 2-Oxoglutarate <=> 3-Methyl-2-oxobutanoic acid + L-Glutamate (R01214, EC 2.6.1.42). Catalysed by branched-chain amino acid aminotransferase: 133342484.
(R)-3-Amino-2-methylpropanoate <=> 2-Methyl-3-oxopropanoate. (R)-3-Amino-2-methylpropanoate + Pyruvate <=> 2-Methyl-3-oxopropanoate + L-Alanine (R02050, EC 2.6.1.40). Catalysed by alanine-glyoxylate transaminase / (R)-3-amino-2-methylpropionate-pyruvate transaminase: AGXT2 (133359058).
2-Methyl-3-oxopropanoate => Propanoyl-CoA. 2-Methyl-3-oxopropanoate + CoA + NAD+ <=> Propanoyl-CoA + CO2 + NADH + H+ (R00922, EC 1.2.1.27). Catalysed by malonate-semialdehyde dehydrogenase (acetylating) / methylmalonate-semialdehyde dehydrogenase: ALDH6A1 (133362540).
L-Isoleucine <=> (S)-3-Methyl-2-oxopentanoic acid. L-Isoleucine + 2-Oxoglutarate <=> (S)-3-Methyl-2-oxopentanoic acid + L-Glutamate (R02199, EC 2.6.1.42). Catalysed by branched-chain amino acid aminotransferase: 133342484.
L-3-Aminoisobutanoate <=> (S)-Methylmalonate semialdehyde. L-3-Aminoisobutanoate + 2-Oxoglutarate <=> (S)-Methylmalonate semialdehyde + L-Glutamate (R04188, EC 2.6.1.22). Catalysed by 4-aminobutyrate aminotransferase / (S)-3-amino-2-methylpropionate transaminase: ABAT (133353595).

This pathway is Valine, leucine and isoleucine degradation - Lethenteron reissneri (Far Eastern brook lamprey).
KEGG pathway lrj00280
Class: Metabolism > Amino acid metabolism
